Organism: Oryza brachyantha
Source: MapMan bin assignment (PLAZA 5.0)

Component PAP1/TAC3 (1):
LOC102708836

Component PAP10/TrxZ (1):
- LOC102703995 (thioredoxin-like protein CITRX, chloroplastic)

Component PAP11/MURE (1):
LOC102701758

Component FLN2 (1):
LOC102700038

Component PAP2/TAC2 (1):
- OB03G46350

Component PAP3/TAC10 (1):
OB01G49540

Component PAP4/FSD3 (1):
OB06G12570

Component PAP5/TAC12 (1):
LOC102702625

Component PAP6/FLN1 (1):
OB01G46170

Component PAP7/TAC14 (1):
- OB05G35080

Component PAP8/TAC6 (2):
LOC102701411, LOC102718590

MapMan bin: RNA biosynthesis > organelle machinery > RNA polymerase activities > plastid-encoded RNA polymerase (PEP) complex > essential co-factor components
Identifier: 15.6.1.2.2
Parent bin: RNA biosynthesis > organelle machinery > RNA polymerase activities > plastid-encoded RNA polymerase (PEP) complex
Child terms with annotated genes: RNA biosynthesis > organelle machinery > RNA polymerase activities > plastid-encoded RNA polymerase (PEP) complex > essential co-factor components > component PAP1/TAC3 (1); RNA biosynthesis > organelle machinery > RNA polymerase activities > plastid-encoded RNA polymerase (PEP) complex > essential co-factor components > component PAP10/TrxZ (1); RNA biosynthesis > organelle machinery > RNA polymerase activities > plastid-encoded RNA polymerase (PEP) complex > essential co-factor components > component PAP11/MURE (1); RNA biosynthesis > organelle machinery > RNA polymerase activities > plastid-encoded RNA polymerase (PEP) complex > essential co-factor components > component FLN2 (1); RNA biosynthesis > organelle machinery > RNA polymerase activities > plastid-encoded RNA polymerase (PEP) complex > essential co-factor components > component PAP2/TAC2 (1); RNA biosynthesis > organelle machinery > RNA polymerase activities > plastid-encoded RNA polymerase (PEP) complex > essential co-factor components > component PAP3/TAC10 (1); RNA biosynthesis > organelle machinery > RNA polymerase activities > plastid-encoded RNA polymerase (PEP) complex > essential co-factor components > component PAP4/FSD3 (1); RNA biosynthesis > organelle machinery > RNA polymerase activities > plastid-encoded RNA polymerase (PEP) complex > essential co-factor components > component PAP5/TAC12 (1); RNA biosynthesis > organelle machinery > RNA polymerase activities > plastid-encoded RNA polymerase (PEP) complex > essential co-factor components > component PAP6/FLN1 (1); RNA biosynthesis > organelle machinery > RNA polymerase activities > plastid-encoded RNA polymerase (PEP) complex > essential co-factor components > component PAP7/TAC14 (1); RNA biosynthesis > organelle machinery > RNA polymerase activities > plastid-encoded RNA polymerase (PEP) complex > essential co-factor components > component PAP8/TAC6 (2)
